AMP biosynthesis via de novo pathway in Vitreimonas silvestris

Class: Purine metabolism. Proteins placed by automatic annotation (unreviewed entries).

Sub-pathway: AMP from IMP
Step 1 of 2: adenylosuccinate synthase (EC 6.3.4.4). Genes: purA (DSM104635_01137, A0A6I6MIH6)
  IMP + L-aspartate + GTP = N(6)-(1,2-dicarboxyethyl)-AMP + GDP + phosphate + 2 H(+) [RHEA:15753]
Step 2 of 2: adenylosuccinate lyase (EC 4.3.2.2). Genes: purB (DSM104635_01542, A0A6I6MSQ1)
  N(6)-(1,2-dicarboxyethyl)-AMP = fumarate + AMP [RHEA:16853]
  (2S)-2-[5-amino-1-(5-phospho-beta-D-ribosyl)imidazole-4-carboxamido]succinate = 5-amino-1-(5-phospho-beta-D-ribosyl)imidazole-4-carboxamide + fumarate [RHEA:23920]
